# Phytohormone action > brassinosteroid > conjugation and degradation

Organism: Beta vulgaris
Source: MapMan bin assignment (PLAZA 5.0)

Phytohormone action > brassinosteroid > conjugation and degradation > steroid sulphotransferase (1):
EL10Ac6g14675

Phytohormone action > brassinosteroid > conjugation and degradation > brassinosteroid hydroxylase (CYP72B) (1):
EL10Ac9g21947

Phytohormone action > brassinosteroid > conjugation and degradation > brassinosteroid acyltransferase (PIZZA) (1):
EL10Ac2g04135

Identifier: 11.3.3
Parent bin: Phytohormone action > brassinosteroid
Child terms with annotated genes: Phytohormone action > brassinosteroid > conjugation and degradation > steroid sulphotransferase (1); Phytohormone action > brassinosteroid > conjugation and degradation > brassinosteroid hydroxylase (CYP72B) (1); Phytohormone action > brassinosteroid > conjugation and degradation > brassinosteroid acyltransferase (PIZZA) (1)
